# Chromatin organisation > nucleosome remodeling > SWI/SNF chromatin remodeling complexes > core modules > component ARP7

Organism: Arabidopsis thaliana
Source: MapMan bin assignment (MapMan store resource 532)

Genes assigned to this bin (1):
- ARP7 (actin-related protein 7)

Identifier: 12.4.1.1.4
Parent bin: Chromatin organisation > nucleosome remodeling > SWI/SNF chromatin remodeling complexes > core modules
